Pathway: Vitamin B6 metabolism - Streptomyces globisporus
KEGG pathway sgb00750
Organism: Streptomyces globisporus (Prokaryotes > Bacteria > Actinomycetota > Streptomyces)
The steps and any description are KEGG's general ones. This genome's genes are matched to them by orthology.
Class: Metabolism > Metabolism of cofactors and vitamins

Reactions
2-Oxo-3-hydroxy-4-phosphobutanoate <=> O-Phospho-4-hydroxy-L-threonine. O-Phospho-4-hydroxy-L-threonine + 2-Oxoglutarate <=> 2-Oxo-3-hydroxy-4-phosphobutanoate + L-Glutamate (R05085, EC 2.6.1.52). Catalysed by phosphoserine aminotransferase: WQO_20195.
Pyridoxine phosphate => Pyridoxal phosphate. Pyridoxine phosphate + Oxygen <=> Hydrogen peroxide + Pyridoxal phosphate (R00278, EC 1.4.3.5). Catalysed by pyridoxamine 5'-phosphate oxidase: WQO_20335, WQO_20585.
D-Ribose 5-phosphate + D-Glyceraldehyde 3-phosphate + L-Glutamine => Pyridoxal phosphate. D-Ribose 5-phosphate + D-Glyceraldehyde 3-phosphate + L-Glutamine <=> Pyridoxal phosphate + L-Glutamate + 3 H2O + Orthophosphate (R10089, EC 4.3.3.6). Catalysed by pyridoxal 5'-phosphate synthase pdxS subunit: WQO_05340; pyridoxal 5'-phosphate synthase pdxT subunit: WQO_05335.
O-Phospho-4-hydroxy-L-threonine => 4-Hydroxy-L-threonine. O-Phospho-4-hydroxy-L-threonine + H2O <=> 4-Hydroxy-L-threonine + Orthophosphate (R05086, EC 4.2.3.1). Catalysed by threonine synthase: WQO_19550, WQO_23140, WQO_24610.
Pyridoxine <=> Pyridoxal. Pyridoxine + NADP+ <=> Pyridoxal + NADPH + H+ (R01708, EC 1.1.1.65). Catalysed by pyridoxine 4-dehydrogenase: WQO_14350.
Pyridoxine <=> Pyridoxal. Pyridoxine + Oxygen <=> Pyridoxal + Hydrogen peroxide (R01711, EC 1.4.3.5). Catalysed by pyridoxamine 5'-phosphate oxidase: WQO_20335, WQO_20585.
Pyridoxamine phosphate => Pyridoxal phosphate. Pyridoxamine phosphate + H2O + Oxygen <=> Pyridoxal phosphate + Ammonia + Hydrogen peroxide (R00277, EC 1.4.3.5). Catalysed by pyridoxamine 5'-phosphate oxidase: WQO_20335, WQO_20585.
Pyridoxamine <=> Pyridoxal. Pyridoxamine + H2O + Oxygen <=> Pyridoxal + Ammonia + Hydrogen peroxide (R01710, EC 1.4.3.5). Catalysed by pyridoxamine 5'-phosphate oxidase: WQO_20335, WQO_20585.

Modules complete in this genome
Pyridoxal phosphate biosynthesis, R5P + glyceraldehyde-3P + glutamine => pyridoxal-P (M00916)
